One subsystem of EMBL GEMs Nocardioides insulae DSM 17944, a genome-scale metabolic model of Nocardioides insulae DSM 17944: 12 reactions and 14 genes.
The model file names no subsystems; reactions are grouped by the subsystem or pathway that their identifiers have in BiGG, VMH, KEGG or MetaCyc, so a group may be only a fragment of its pathway.

1. Oxoglutarate dehydrogenase (dihydrolipoamide S-succinyltransferase), EC 2.3.1.61
   CoA + S Succinyldihydrolipoamide -> Succinyl-CoA + Dihydrolipoamide  (cytosol)
   Genes: WP_028660972.1

2. Succinyl-CoA synthetase (ADP-forming), EC 6.2.1.5
   ATP + CoA + Succinate <-> ADP + Phosphate + Succinyl-CoA  (cytosol)
   Genes: WP_028659548.1 and WP_028659549.1

3. Fumarase, EC 4.2.1.2
   Fumarate + H2O <-> L-Malate  (cytosol)
   Genes: WP_028659545.1 or WP_028660002.1

4. Malate dehydrogenase, EC 1.1.1.37
   L-Malate + NAD+ <-> H+ + NADH + Oxaloacetate  (cytosol)
   Genes: WP_036554729.1

5. Citrate synthase, EC 2.3.3.3
   Acetyl-CoA + H2O + Oxaloacetate -> Citrate + CoA + H+  (cytosol)
   Genes: WP_028659306.1 or WP_084653578.1

6. Aconitase, EC 4.2.1.3
   Citrate <-> Isocitrate  (cytosol)
   Genes: WP_036553741.1

7. Isocitrate dehydrogenase (NADP), EC 1.1.1.42
   Isocitrate + NADP+ <-> 2-Oxoglutarate + CO2 + NADPH  (cytosol)
   Genes: WP_028659557.1

8. 2 oxoglutarate decarboxylase, EC 4.1.1.71
   2-Oxoglutarate + H+ -> CO2 + Succinic semialdehyde  (cytosol)
   Genes: WP_084653694.1

9. Citrate lyase, EC 4.1.3.6
   Citrate -> Acetate + Oxaloacetate  (cytosol)
   Genes: WP_028661133.1

10. Malate dehydrogenase (ubiquinone 8 as acceptor)
   L-Malate + Ubiquinone-8 -> Oxaloacetate + Ubiquinol-8  (cytosol)
   Genes: WP_028660260.1

11. Malate dehydrogenase (menaquinone 8 as acceptor)
   L-Malate + Menaquinone 8 -> Menaquinol 8 + Oxaloacetate  (cytosol)
   Genes: WP_028660260.1

12. Succinate dehydrogenase, EC 1.3.5.1
   FADH2 + Fumarate -> FAD + Succinate  (cytosol)
   Genes: WP_084653009.1

Genes: WP_036553741.1, WP_028660972.1, WP_028661133.1, WP_028659306.1, WP_084653578.1, WP_028659545.1, WP_028660002.1, WP_028659557.1, WP_036554729.1, WP_028660260.1, WP_084653694.1, WP_084653009.1, WP_028659548.1, WP_028659549.1

Subsystem: Citric Acid Cycle